One subsystem of EMBL GEMs Tepidimicrobium xylanilyticum DSM 23310, a genome-scale metabolic model of Tepidimicrobium xylanilyticum DSM 23310: 7 reactions and 5 genes.
The model file names no subsystems; reactions are grouped by the subsystem or pathway that their identifiers have in BiGG, VMH, KEGG or MetaCyc, so a group may be only a fragment of its pathway.

1. Acetate kinase, EC 2.7.2.15
   Acetate + ATP ⇌ Acetyl phosphate + ADP  (cytosol)
   Genes: WP_093752697.1

2. Phosphotransacetylase, EC 2.3.1.8
   Acetyl-CoA + Phosphate ⇌ Acetyl phosphate + CoA  (cytosol)
   Genes: WP_093751565.1

3. Aldose reductase (acetol)
   Acetol + H+ + NADPH → (S)-Propane-1,2-diol + NADP+  (cytosol)

4. D-lactate dehydrogenase, EC 1.1.1.28
   D-Lactate + NAD+ ⇌ H+ + NADH + Pyruvate  (cytosol)

5. Oxaloacetate decarboxylase, EC 4.1.1.3
   H+ + Oxaloacetate → CO2 + Pyruvate  (cytosol)
   Genes: WP_093754307.1 or (WP_093750931.1 and WP_093754307.1)

6. Alcohol dehydrogenase  reverse rxn  acetaldehyde   ethanol, EC 1.1.1.71
   Acetaldehyde + H+ + NADH → Ethanol + NAD+  (cytosol)
   Genes: WP_093750377.1

7. Alcohol dehydrogenase (ethanol), EC 1.1.1.71
   Ethanol + NAD+ ⇌ Acetaldehyde + H+ + NADH  (cytosol)
   Genes: WP_093750377.1

Subsystem: Pyruvate metabolism